Lipoprotein biosynthesis (N-acyl transfer) in Tanticharoenia sakaeratensis NBRC 103193

Class: Protein modification. Proteins placed by automatic annotation (unreviewed entries).

Member: apolipoprotein N-acyltransferase (EC 2.3.1.269). Genes: lnt (Tasa_002_088, A0A0D6MHT0)
  N-terminal S-1,2-diacyl-sn-glyceryl-L-cysteinyl-[lipoprotein] + a glycerophospholipid = N-acyl-S-1,2-diacyl-sn-glyceryl-L-cysteinyl-[lipoprotein] + a 2-acyl-sn-glycero-3-phospholipid + H(+) [RHEA:48228]
